One subsystem of Gut microbiome atlas model msp_1840, a genome-scale metabolic model of unclassified Clostridiales Family XIII. Incertae Sedis (metagenomic species pangenome msp_1840): 8 reactions.
The model file names no subsystems; reactions are grouped by the subsystem or pathway that their identifiers have in BiGG, VMH, KEGG or MetaCyc, so a group may be only a fragment of its pathway.

1. UDP-N-acetylmuramoyl-L-alanyl-D-glutamyl-L-lysine:alanyl-D-alanine, EC 6.3.2.10
   ATP + Ala-Ala + UDP-N-acetylmuramoyl-L-alanyl-D-glutamyl-L-lysine -> ADP + Phosphate + H+ + UDP-N-acetylmuramoyl-L-alanyl-D-glutamyl-L-lysyl-D-alanyl-D-alanine  (cytosol)

2. UDP-N-acetylmuramoyl-L-alanyl-D-glutamyl-L-lysine:alanyl-D-alanine, EC 6.3.2.10
   ATP + Ala-Ala + UDP-N-acetylmuramoyl-L-alanyl-gamma-D-glutamyl-L-lysine -> ADP + Phosphate + H+ + UDPMurAc(oyl-L-Ala-D-gamma-Glu-L-Lys-D-Ala-D-Ala)  (cytosol)

3. UDPMurAc(oyl-L-Ala-D-gamma-Glu-L-Lys-D-Ala-D-Ala):undecaprenyl-, EC 2.7.8.13
   Undecaprenylphosphate + UDPMurAc(oyl-L-Ala-D-gamma-Glu-L-Lys-D-Ala-D-Ala) <-> UMP + MurAc(oyl-L-Ala-D-gamma-Glu-L-Lys-D-Ala-D-Ala)-diphospho- undecaprenol  (cytosol)

4. UDPMurAc(oyl-L-Ala-D-gamma-Glu-L-Lys-D-Ala-D-Ala):undecaprenyl-, EC 2.7.8.13
   Undecaprenylphosphate + UDP-N-acetylmuramoyl-L-alanyl-D-glutamyl-6-carboxy-L-lysyl-D-alanyl- D-alanine <-> UMP + Undecaprenyl-diphospho-N-acetylmuramoyl-L-alanyl-D-glutamyl-meso-2-6-diaminopimeloyl-D-alanyl-D-alanine  (cytosol)

5. UDP-N-acetylglucosamine-N-acetylmuramyl-(pentapeptide)pyrophosphoryl-undecaprenol N-acetylglucosamine transferase, EC 2.4.1.227
   UDP-N-acetylglucosamine + Undecaprenyl-diphospho-N-acetylmuramoyl-L-alanyl-D-glutamyl-meso-2-6-diaminopimeloyl-D-alanyl-D-alanine <-> UDP + Undecaprenyl-diphospho-N-acetylmuramoyl--N-acetylglucosamine-L-ala-D-glu-meso-2-6-diaminopimeloyl-D-ala-D-ala  (cytosol)

6. UDP-N-acetylglucosamine-N-acetylmuramyl-(pentapeptide)pyrophosphoryl-undecaprenol N-acetylglucosamine transferase, EC 2.4.1.227
   UDP-N-acetylglucosamine + MurAc(oyl-L-Ala-D-gamma-Glu-L-Lys-D-Ala-D-Ala)-diphospho- undecaprenol <-> UDP + Undecaprenyl-diphospho-N-acetylmuramoyl-(N-acetylglucosamine)-L-alanyl-gamma-D-glutamyl-L-lysyl-D-alanyl-D-alanine  (cytosol)

7. Undecaprenyl-diphospho-N-acetylmuramoyl-(N-acetylglucosamine)-, EC 6.3.1.2
   ATP + NH3 + Undecaprenyl-diphospho-N-acetylmuramoyl-(N-acetylglucosamine)-L-alanyl-gamma-D-glutamyl-L-lysyl-D-alanyl-D-alanine -> ADP + Phosphate + H+ + Undecaprenyl-diphospho-N-acetylmuramoyl-(N-acetylglucosamine)-L-alanyl-D-isoglutaminyl-L-lysyl-D-alanyl-D-alanine  (cytosol)

8. Undecaprenyl-diphosphate phosphohydrolase, EC 3.6.1.27
   H2O + Bactoprenyl diphosphate -> Phosphate + H+ + Undecaprenylphosphate  (cytosol)

Subsystem: Peptidoglycan biosynthesis